Organism: Mesorhizobium hungaricum. Proteins placed by automatic annotation (unreviewed entries).

Sub-pathway: UDP-N-acetyl-alpha-D-glucosamine from N-acetyl-alpha-D-glucosamine 1-phosphate
Step 1 of 1: UDP-N-acetylglucosamine diphosphorylase (EC 2.7.7.23); glucosamine-1-phosphate N-acetyltransferase (EC 2.3.1.157). Genes: glmU (QV13_19460, A0A1C2DIZ2)
  N-acetyl-alpha-D-glucosamine 1-phosphate + UTP + H(+) = UDP-N-acetyl-alpha-D-glucosamine + diphosphate [RHEA:13509]
  alpha-D-glucosamine 1-phosphate + acetyl-CoA = N-acetyl-alpha-D-glucosamine 1-phosphate + CoA + H(+) [RHEA:13725]

Pathway: UDP-N-acetyl-alpha-D-glucosamine biosynthesis (nucleotide-sugar biosynthesis) in Mesorhizobium hungaricum.
